D-gluconate degradation in Caenorhabditis tropicalis

Class: Carbohydrate acid metabolism. Proteins placed by automatic annotation (unreviewed entries).

Member: gluconokinase (EC 2.7.1.12). Genes: A0A1I7SZM3, A0A1I7SZM4
  D-gluconate + ATP = 6-phospho-D-gluconate + ADP + H(+) [RHEA:19433]
Other members. Genes: A0A1I7TA19
